Arginine biosynthesis in Couchioplanes caeruleus TL65

Genome GCF_023499255.1 (Actinomycetota); 12 of 12 orthologous groups present.

- ArgA, N-acetylglutamate synthase (COG1246; EC 2.3.1.1): COUCH_RS05080 (WP_249610936.1, 139 aa), COUCH_RS07890 (WP_249611427.1, 153 aa), COUCH_RS09745 (WP_249611736.1, 189 aa), COUCH_RS20360 (WP_275980145.1, 158 aa), COUCH_RS24315 (WP_249607510.1, 181 aa), COUCH_RS30740 (WP_249608694.1, 156 aa), COUCH_RS34395 (WP_249609325.1, 170 aa)
  L-glutamate + acetyl-CoA = N-acetyl-L-glutamate + CoA + H(+)
- ArgJ, Glutamate N-acetyltransferase (ornithine transacetylase) (COG1364; EC 2.3.1.1;EC 2.3.1.35): COUCH_RS13690 (WP_249612451.1, 390 aa)
  L-glutamate + acetyl-CoA = N-acetyl-L-glutamate + CoA + H(+); N(2)-acetyl-L-ornithine + L-glutamate = N-acetyl-L-glutamate + L-ornithine
- ArgB, N-acetylglutamate kinase (COG0548; EC 2.7.2.8): COUCH_RS13695 (WP_249612452.1, 288 aa)
  N-acetyl-L-glutamate + ATP = N-acetyl-L-glutamyl 5-phosphate + ADP
- ArgC, N-acetyl-gamma-glutamylphosphate reductase (COG0002; EC 1.2.1.38): COUCH_RS13685 (WP_249612450.1, 333 aa)
  N-acetyl-L-glutamate 5-semialdehyde + phosphate + NADP(+) = N-acetyl-L-glutamyl 5-phosphate + NADPH + H(+)
- ArgD, Acetylornithine aminotransferase (COG0160; EC 2.6.1.11): COUCH_RS06455 (WP_249611182.1, 458 aa), COUCH_RS17495 (WP_249613156.1, 434 aa), COUCH_RS25520 (WP_249607733.1, 423 aa)
  N(2)-acetyl-L-ornithine + 2-oxoglutarate = N-acetyl-L-glutamate 5-semialdehyde + L-glutamate
- ArgD, Acetylornithine aminotransferase (COG4992; EC 2.6.1.11;EC 2.6.1.17): COUCH_RS06715 (WP_249611226.1, 402 aa), COUCH_RS13700 (WP_249612453.1, 385 aa)
  N(2)-acetyl-L-ornithine + 2-oxoglutarate = N-acetyl-L-glutamate 5-semialdehyde + L-glutamate; N-succinyl-(2S,6S)-2,6-diaminopimelate + 2-oxoglutarate = (S)-2-succinylamino-6-oxoheptanedioate + L-glutamate
- ArgE, Acetylornithine deacetylase (COG0624; EC 3.5.1.16): COUCH_RS06055 (WP_249611110.1, 357 aa), COUCH_RS13725 (WP_249612458.1, 355 aa), COUCH_RS16915 (WP_249613047.1, 386 aa), COUCH_RS18180 (WP_249613285.1, 436 aa), COUCH_RS21515 (WP_249606973.1, 360 aa), COUCH_RS22040 (WP_249607071.1, 434 aa), COUCH_RS23060 (WP_249607266.1, 457 aa), COUCH_RS24910 (WP_249607620.1, 369 aa), COUCH_RS33120 (WP_249609108.1, 394 aa)
  N(2)-acetyl-L-ornithine + H2O = L-ornithine + acetate
- CarA, Carbamoylphosphate synthase small subunit (COG0505; EC 6.3.5.5): COUCH_RS13415 (WP_249612407.1, 369 aa)
  hydrogencarbonate + L-glutamine + 2 ATP + H2O = carbamoyl phosphate + L-glutamate + 2 ADP + phosphate + 2 H(+)
- CarB, Carbamoylphosphate synthase large subunit (COG0458; EC 6.3.5.5): COUCH_RS13420 (WP_249612408.1, 1102 aa)
  hydrogencarbonate + L-glutamine + 2 ATP + H2O = carbamoyl phosphate + L-glutamate + 2 ADP + phosphate + 2 H(+)
- ArgF, Ornithine carbamoyltransferase (COG0078; EC 2.1.3.3): COUCH_RS13705 (WP_249612454.1, 309 aa)
  carbamoyl phosphate + L-ornithine = L-citrulline + phosphate + H(+)
- ArgG, Argininosuccinate synthase (COG0137; EC 6.3.4.5): COUCH_RS13720 (WP_249612457.1, 410 aa)
  L-citrulline + L-aspartate + ATP = 2-(N(omega)-L-arginino)succinate + AMP + diphosphate + H(+)
- ArgH, Argininosuccinate lyase (COG0165; EC 4.3.2.1): COUCH_RS13730 (WP_249612459.1, 493 aa)
  2-(N(omega)-L-arginino)succinate = fumarate + L-arginine
